Tricarboxylic acid cycle in Ereboglobus luteus

Class: Carbohydrate metabolism. Proteins placed by automatic annotation (unreviewed entries).

Sub-pathway: (S)-malate from fumarate
Step 1 of 1: fumarate hydratase (EC 4.2.1.2). Genes: aspA (CKA38_13225, A0A2U8E762)
  (S)-malate = fumarate + H2O [RHEA:12460]

Sub-pathway: isocitrate from oxaloacetate
Step 1 of 2: citrate synthase (unknown stereospecificity) (EC 2.3.3.16); citrate (Si)-synthase (EC 2.3.3.1). Genes: CKA38_01510 (A0A2U8E6K9)
  oxaloacetate + acetyl-CoA + H2O = citrate + CoA + H(+) [RHEA:16845]
Step 2 of 2: aconitate hydratase (EC 4.2.1.3). Genes: acnA (CKA38_10280, A0A2U8E3U8)
  citrate = D-threo-isocitrate [RHEA:10336]

Sub-pathway: succinate from succinyl-CoA (ligase route)
Step 1 of 1: succinate--CoA ligase (ADP-forming) (EC 6.2.1.5); succinate--CoA ligase (GDP-forming) (EC 6.2.1.4). Genes: sucD (CKA38_13565, A0A2U8E5M3), sucC (CKA38_13550, A0A2U8E5V7)
  succinate + ATP + CoA = succinyl-CoA + ADP + phosphate [RHEA:17661]
  GTP + succinate + CoA = succinyl-CoA + GDP + phosphate [RHEA:22120]
